Protein translocation > endoplasmic reticulum > co-translational insertion system > SRP (signal recognition particle) receptor complex > SR-alpha component
Arabidopsis thaliana, MapMan bin assignment (Mercator4 X4, Ensembl Plants 39)

Identifier: 23.3.1.2.1
Parent bin: Protein translocation > endoplasmic reticulum > co-translational insertion system > SRP (signal recognition particle) receptor complex

Genes assigned to this bin (1):
- AT4G30600 (signal recognition particle receptor alpha subunit family protein)
